# Glycine, serine and threonine metabolism - Cuculus canorus (common cuckoo)
KEGG pathway cuca00260
Organism: Cuculus canorus (common cuckoo) (Eukaryotes > Animals > Birds > other Neoaves)
Projected from a reference pathway through KEGG orthologs, so not all of it need apply to this organism.
Only part of this genome's gene assignments is listed here.
Class: Metabolism > Amino acid metabolism

Serine biosynthesis, glycerate-3P => serine (module M00020, complete in this genome)
1. 3-Phospho-D-glycerate <=> 3-Phosphonooxypyruvate. 3-Phospho-D-glycerate + NAD+ <=> 3-Phosphonooxypyruvate + NADH + H+ (R01513, EC 1.1.1.95). Catalysed by D-3-phosphoglycerate dehydrogenase / 2-oxoglutarate reductase: PHGDH (104063319).
2. 3-Phosphonooxypyruvate <=> O-Phospho-L-serine. O-Phospho-L-serine + 2-Oxoglutarate <=> 3-Phosphonooxypyruvate + L-Glutamate (R04173, EC 2.6.1.52). Catalysed by phosphoserine aminotransferase: PSAT1 (104058409).
3. O-Phospho-L-serine => L-Serine. O-Phospho-L-serine + H2O <=> L-Serine + Orthophosphate (R00582, EC 3.1.3.3). Catalysed by phosphoserine phosphatase: PSPH (104057324).

Betaine biosynthesis, choline => betaine (module M00555, complete in this genome)
1. Choline => Betaine aldehyde. Choline + Acceptor <=> Betaine aldehyde + Reduced acceptor (R01025, EC 1.1.99.1). Catalysed by choline dehydrogenase: CHDH (104066717).
2. Betaine aldehyde => Betaine. Betaine aldehyde + NAD+ + H2O <=> Betaine + NADH + 2 H+ (R02565, EC 1.2.1.8). Catalysed by aldehyde dehydrogenase family 7 member A1: ALDH7A1 (104056281). Alternatively: Betaine aldehyde + NADP+ + H2O <=> Betaine + NADPH + 2 H+ (R02566, EC 1.2.1.8). Catalysed by aldehyde dehydrogenase family 7 member A1: ALDH7A1.

Glycine cleavage system (module M00621, complete in this genome)
1. Glycine + Lipoylprotein <=> [Protein]-S8-aminomethyldihydrolipoyllysine + CO2 (R03425, EC 1.4.4.2). Catalysed by glycine cleavage system P protein (glycine dehydrogenase): GLDC (104068707).
2. [Protein]-S8-aminomethyldihydrolipoyllysine + Tetrahydrofolate <=> Dihydrolipoylprotein + 5,10-Methylenetetrahydrofolate + Ammonia (R04125, EC 2.1.2.10). Catalysed by glycine cleavage system T protein (aminomethyltransferase): AMT (104059056).
3. Dihydrolipoylprotein => Lipoylprotein. Dihydrolipoylprotein + NAD+ <=> Lipoylprotein + NADH + H+ (R03815, EC 1.8.1.4). Catalysed by dihydrolipoyl dehydrogenase: DLD (104056088).
4. From the substrate of step 2: Glycine + Tetrahydrofolate => Ammonia + 5,10-Methylenetetrahydrofolate. Glycine + Tetrahydrofolate + NAD+ <=> 5,10-Methylenetetrahydrofolate + Ammonia + CO2 + NADH + H+ (R01221, EC 1.4.1.27). Catalysed by glycine cleavage system P protein (glycine dehydrogenase): GLDC; dihydrolipoyl dehydrogenase: DLD; glycine cleavage system T protein (aminomethyltransferase): AMT; glycine cleavage system H protein: GCSH (104059399).

Betaine metabolism, animals, betaine => glycine (module M00974, complete in this genome)
1. Betaine => N,N-Dimethylglycine. Betaine + L-Homocysteine <=> N,N-Dimethylglycine + L-Methionine (R02821, EC 2.1.1.5). Catalysed by betaine-homocysteine S-methyltransferase: 104064002.
2. N,N-Dimethylglycine => Sarcosine. N,N-Dimethylglycine + Tetrahydrofolate + Electron-transferring flavoprotein <=> Sarcosine + 5,10-Methylenetetrahydrofolate + Reduced electron-transferring flavoprotein (R01565, EC 1.5.8.4). Catalysed by dimethylglycine dehydrogenase: DMGDH (104064015).
3. Sarcosine => Glycine. Sarcosine + Tetrahydrofolate + Electron-transferring flavoprotein <=> Glycine + 5,10-Methylenetetrahydrofolate + Reduced electron-transferring flavoprotein (R00611, EC 1.5.8.3). Catalysed by sarcosine dehydrogenase: SARDH (104066940).

Cysteine biosynthesis, homocysteine + serine => cysteine (module M00338, complete in this genome)
1. L-Serine + L-Homocysteine => L-Cystathionine. L-Serine + L-Homocysteine <=> L-Cystathionine + H2O (R01290, EC 4.2.1.22). Catalysed by cystathionine beta-synthase: 104059240, 104059241.
2. L-Cystathionine <=> L-Cysteine. L-Cystathionine + H2O <=> L-Cysteine + Ammonia + 2-Oxobutanoate (R01001, EC 4.4.1.1). Catalysed by cystathionine gamma-lyase: CTH (104066601).

Creatine pathway (module M00047, complete in this genome)
1. L-Arginine => Guanidinoacetate. L-Arginine + Glycine <=> L-Ornithine + Guanidinoacetate (R00565, EC 2.1.4.1). Catalysed by glycine amidinotransferase: GATM (104055714).
2. Guanidinoacetate => Creatine. S-Adenosyl-L-methionine + Guanidinoacetate <=> S-Adenosyl-L-homocysteine + Creatine (R01883, EC 2.1.1.2). Catalysed by guanidinoacetate N-methyltransferase: GAMT (104065791).
3. Creatine => Phosphocreatine. ATP + Creatine <=> ADP + Phosphocreatine (R01881, EC 2.7.3.2). Catalysed by creatine kinase: CKMT1A (104056455), CKB (104057723), CKMT2 (104058736), 128850205, 128850268; creatine kinase M-type: CKM (104060181).
4. Phosphocreatine => Creatinine. Phosphocreatine <=> Creatinine + Orthophosphate (R07420). Non-enzymatic.

Betaine degradation, bacteria, betaine => pyruvate (module M00975, partly present)
1. Betaine => N,N-Dimethylglycine. Reaction R13016.
2. N,N-Dimethylglycine => Sarcosine. Reaction R01565 (DMGDH), as in step 2 of module M00974.
3. Sarcosine => Glycine. Sarcosine + H2O + Oxygen <=> Glycine + Formaldehyde + Hydrogen peroxide (R00610, EC 1.5.3.1). Catalysed by sarcosine oxidase / L-pipecolate oxidase: PIPOX (104058728).
4. Glycine <=> L-Serine. 5,10-Methylenetetrahydrofolate + Glycine + H2O <=> Tetrahydrofolate + L-Serine (R00945, EC 2.1.2.1). Catalysed by glycine hydroxymethyltransferase: SHMT1 (104060391), SHMT2 (104063983).
5. L-Serine => Pyruvate. L-Serine <=> Pyruvate + Ammonia (R00220, EC 4.3.1.17, 4.3.1.19). Catalysed by threonine dehydratase: 104063056; L-serine/L-threonine ammonia-lyase: SDSL (128853934).

Further reactions
L-Threonine <=> Glycine. L-Threonine <=> Glycine + Acetaldehyde (R00751, EC 4.1.2.48). Catalysed by threonine aldolase: 104057633.
Glycine => Glyoxylate. Glycine + H2O + Oxygen <=> Glyoxylate + Ammonia + Hydrogen peroxide (R00366, EC 1.4.3.3). Catalysed by D-amino-acid oxidase: DAO (104058882).
Glycine <=> Sarcosine. S-Adenosyl-L-methionine + Glycine <=> S-Adenosyl-L-homocysteine + Sarcosine (R00367, EC 2.1.1.20). Catalysed by glycine N-methyltransferase: GNMT (104060738).
Glycine <=> L-2-Amino-3-oxobutanoic acid. Acetyl-CoA + Glycine <=> CoA + L-2-Amino-3-oxobutanoic acid (R00371, EC 2.3.1.29). Catalysed by glycine C-acetyltransferase: GCAT (104065913).
Aminoacetone => Methylglyoxal. Aminoacetone + H2O + Oxygen <=> Methylglyoxal + Ammonia + Hydrogen peroxide (R02529, EC 1.4.3.21, 1.4.3.4). Catalysed by monoamine oxidase: 104059252, 104059284; primary-amine oxidase: 104054460, AOC3 (104054461).
Glycine <=> Glyoxylate. Glycine + 2-Oxoglutarate <=> Glyoxylate + L-Glutamate (R00372, EC 2.6.1.44). Catalysed by alanine-glyoxylate transaminase / (R)-3-amino-2-methylpropionate-pyruvate transaminase: AGXT2 (104063847); alanine-glyoxylate transaminase / serine-glyoxylate transaminase / serine-pyruvate transaminase: AGXT (104065296).
Glycine => 5-Aminolevulinate. Succinyl-CoA + Glycine <=> 5-Aminolevulinate + CoA + CO2 (R00830, EC 2.3.1.37). Catalysed by 5-aminolevulinate synthase: ALAS1 (104066736).
Glycine <=> L-Allothreonine. L-Allothreonine <=> Glycine + Acetaldehyde (R06171, EC 4.1.2.48). Catalysed by threonine aldolase: 104057633.
L-Threonine => 2-Oxobutanoate. L-Threonine <=> 2-Oxobutanoate + Ammonia (R00996, EC 4.3.1.19). Catalysed by threonine dehydratase: 104063056; L-serine/L-threonine ammonia-lyase: SDSL.
L-Threonine => L-2-Amino-3-oxobutanoic acid. L-Threonine + NAD+ <=> L-2-Amino-3-oxobutanoic acid + NADH + H+ (R01465, EC 1.1.1.103). Catalysed by threonine 3-dehydrogenase: 104060735.
L-Serine <=> Hydroxypyruvate. L-Serine + Pyruvate <=> Hydroxypyruvate + L-Alanine (R00585, EC 2.6.1.51). Catalysed by alanine-glyoxylate transaminase / serine-glyoxylate transaminase / serine-pyruvate transaminase: AGXT.
L-Serine <=> Glycine. L-Serine + Glyoxylate <=> Hydroxypyruvate + Glycine (R00588, EC 2.6.1.45). Catalysed by alanine-glyoxylate transaminase / serine-glyoxylate transaminase / serine-pyruvate transaminase: AGXT.
L-Serine <=> D-Serine (R00589, EC 5.1.1.18). Catalysed by serine racemase: SRR (104058705).
D-Serine <=> Pyruvate. D-Serine <=> Pyruvate + Ammonia (R00221, EC 4.3.1.18). Catalysed by D-serine ammonia-lyase: 104055043.
L-Serine => L-Cysteine. L-Serine + Hydrogen sulfide <=> L-Cysteine + H2O (R00891, EC 4.2.1.22). Catalysed by cystathionine beta-synthase: 104059240, 104059241.
D-Glycerate <=> Hydroxypyruvate. D-Glycerate + NAD+ <=> Hydroxypyruvate + NADH + H+ (R01388, EC 1.1.1.81). Catalysed by glyoxylate/hydroxypyruvate reductase: GRHPR (104061101).
D-Glycerate <=> Hydroxypyruvate. D-Glycerate + NADP+ <=> Hydroxypyruvate + NADPH + H+ (R01392, EC 1.1.1.79, 1.1.1.81). Catalysed by glyoxylate/hydroxypyruvate reductase: GRHPR.
D-Glycerate => 2-Phospho-D-glycerate. D-Glycerate + ATP <=> 2-Phospho-D-glycerate + ADP (R08572, EC 2.7.1.165). Catalysed by glycerate 2-kinase: GLYCTK (104066739).
2-Phospho-D-glycerate <=> 3-Phospho-D-glycerate (R01518, EC 5.4.2.11). Catalysed by 2,3-bisphosphoglycerate-dependent phosphoglycerate mutase: PGAM1 (104059791); bisphosphoglycerate/phosphoglycerate mutase: BPGM (104064597).

Modules complete in this genome
Serine biosynthesis, glycerate-3P => serine (M00020)
Cysteine biosynthesis, homocysteine + serine => cysteine (M00338)
Creatine pathway (M00047)
Betaine biosynthesis, choline => betaine (M00555)
Glycine cleavage system (M00621)
Betaine metabolism, animals, betaine => glycine (M00974)
